# Folate transport and metabolism - Gordonia amicalis
KEGG pathway gami04981
Organism: Gordonia amicalis (Prokaryotes > Bacteria > Actinomycetota > Gordonia)
The steps and any description are KEGG's general ones. This genome's genes are matched to them by orthology.
Class: Organismal Systems > Digestive system

[Genes]
* IHQ52_09950: 5-formyltetrahydrofolate cyclo-ligase [K01934; EC 6.3.3.2]
* IHQ52_17010: dihydrofolate reductase [K00287; EC 1.5.1.3]
* IHQ52_11025: serine hydroxymethyltransferase [K00600; EC 2.1.2.1]
* IHQ52_12260: serine hydroxymethyltransferase [K00600; EC 2.1.2.1]
* IHQ52_17015: thymidylate synthase [K00560; EC 2.1.1.45]
* metH (IHQ52_15615): methionine synthase [K00548; EC 2.1.1.13]
